Lipopolysaccharide biosynthesis in Asticcacaulis taihuensis

Class: Bacterial outer membrane biogenesis. Proteins placed by automatic annotation (unreviewed entries).

Member: 3-deoxy-8-phosphooctulonate synthase (EC 2.5.1.55). Genes: kdsA (SAMN02927928_2835, A0A1G4SQQ2)
  D-arabinose 5-phosphate + phosphoenolpyruvate + H2O = 3-deoxy-alpha-D-manno-2-octulosonate-8-phosphate + phosphate [RHEA:14053]
